MapMan bin: External stimuli response > gravity > sensing and signalling > transcription factor (SCR)
Species: Magnolia biondii
Database: MapMan bin assignment (PLAZA 5.0)
Identifier: 26.3.1.5
Parent bin: External stimuli response > gravity > sensing and signalling

Genes assigned to this bin (1):
- MBI15_g33469_MAGBIO
